Sucrose biosynthesis

Organism: Gossypium raimondii
Source: Plant Reactome R-GRA-1119465; GO: sucrose biosynthetic process (GO:0005986)

Inferred computationally, by protein orthology, from the curated rice pathway; names of forms and residue numbers follow that pathway's proteins.

Parent pathway: Carbohydrate metabolism

Steps, following the curated links (steps without a link are placed after those that make their inputs):

Step 1: Phosphoglucomutase
Reaction: G6P -> G1P
Compartment: cytosol
Catalyst: phosphoglucomutase, phosphoglucomutase activity (EC 5.4.2.2)
Where:
  G6P = alpha-D-glucose 6-phosphate(2-)
  G1P = alpha-D-glucose 1-phosphate(2-)
  phosphoglucomutase = any of Homologues of phosphoglucomutase, LOC105765587
  Homologues of phosphoglucomutase = any of LOC105785679, B456_012G1818003, LOC105780227
Follows, from another pathway: UTP--glucose-1-phosphate uridylyltransferase (in Galactose degradation II)
Leads to: step 2
Leads on, in another pathway, to: UTP--glucose-1-phosphate uridylyltransferase (in Galactose degradation II); alpha-D-glucose 6-phosphate <=> fructose-6-phosphate [cytosol] (in Cytosolic glycolysis); ADP-glucose pyrophosphorylase (AGPase) (in Starch biosynthesis); Glucose-1-phosphate adenylyltransferase (amyloplast) (in Starch biosynthesis)

Step 2: UTP--glucose-1-phosphate uridylyltransferase
Reaction: G1P + UTP -> PPi + UDP-Glc
Compartment: cytosol
Where:
  UDP-Glc = UDP-alpha-D-glucose(2-)

Step 3: Sucrose-phosphate synthase
Reaction: UDP-Glc + Fru(6)P -> UDP + sucrose-6-phosphate
Compartment: cytosol
Catalyst: sucrose-phosphate synthase, sucrose-phosphate synthase activity (EC 2.4.1.14)
Where:
  Fru(6)P = beta-D-fructofuranose 6-phosphate(2-)
  sucrose-6-phosphate = sucrose 6(F)-phosphate
  sucrose-phosphate synthase = any of Homologues of sucrose-phosphate synthase (LOC_OS08G20660.1), B456_013G247000, LOC105777501
  Homologues of sucrose-phosphate synthase (LOC_OS08G20660.1) = any of LOC105782791, LOC105773682, LOC105793014
Follows, from another pathway: UTP--glucose-1-phosphate uridylyltransferase (in Galactose degradation II)
Leads to: step 4

Step 4: Sucrose-phosphatase
Reaction: H2O + sucrose-6-phosphate -> Pi + Suc
Compartment: cytosol
Catalyst: Homologues of sucrose-phosphatase (LOC_OS01G27880.1), sucrose-phosphate phosphatase activity (EC 3.1.3.24)
Where:
  Suc = sucrose
  Homologues of sucrose-phosphatase (LOC_OS01G27880.1) = any of LOC105770662, LOC105766586

Step 5: Sucrose synthase
Reaction: Fru + UDP-Glc -> Suc + UDP
Compartment: cytosol
Catalyst: sucrose synthase, sucrose synthase activity (EC 2.4.1.13)
Where:
  Fru = D-fructose
  sucrose synthase = any of Homologues of sucrose synthase (LOC_OS07G42490.1), LOC105788781, LOC105791444
  Homologues of sucrose synthase (LOC_OS07G42490.1) = any of LOC105767999, LOC105782817, LOC105774032, LOC105797719, LOC105773086
Follows, from another pathway: UDP-glucose 4-epimerase (in Galactose degradation II); UTP--glucose-1-phosphate uridylyltransferase (in Galactose degradation II)
Leads on, in another pathway, to: UTP--glucose-1-phosphate uridylyltransferase (in Galactose degradation II)

Genes (18): B456_012G1818003, B456_013G247000, LOC105765587, LOC105766586, LOC105767999, LOC105770662, LOC105773086, LOC105773682, LOC105774032, LOC105777501, LOC105780227, LOC105782791, LOC105782817, LOC105785679, LOC105788781, LOC105791444, LOC105793014, LOC105797719